MapMan bin: Vesicle trafficking > post-Golgi trafficking > clathrin coated vesicle (CCV) machinery > AP-4 vacuole cargo adaptor complex > large subunit beta (AP4B)
Species: Beta vulgaris
Database: MapMan bin assignment (PLAZA 5.0)
Identifier: 22.3.1.5.2
Parent bin: Vesicle trafficking > post-Golgi trafficking > clathrin coated vesicle (CCV) machinery > AP-4 vacuole cargo adaptor complex

Genes assigned to this bin (1):
- EL10Ac2g04080
